Pathway: Glycolysis / Gluconeogenesis - Candidatus Nitrospira allomarina
KEGG pathway nall00010
Organism: Candidatus Nitrospira allomarina (Prokaryotes > Bacteria > Nitrospirota > Nitrospira)
Projected from a reference pathway through KEGG orthologs, so not all of it need apply to this organism.
Class: Metabolism > Carbohydrate metabolism

Glycolysis is the process of converting glucose into pyruvate and generating small amounts of ATP (energy) and NADH (reducing power). It is a central pathway that produces important precursor metabolites: six-carbon compounds of glucose-6P and fructose-6P and three-carbon compounds of glycerone-P, glyceraldehyde-3P, glycerate-3P, phosphoenolpyruvate, and pyruvate. Acetyl-CoA, another important precursor metabolite, is produced by oxidative decarboxylation of pyruvate. When the enzyme genes of this pathway are examined in completely sequenced genomes, the reaction steps of three-carbon compounds from glycerone-P to pyruvate form a conserved core module, which is found in almost all organisms and which sometimes contains operon structures in bacterial genomes. Gluconeogenesis is a synthesis pathway of glucose from noncarbohydrate precursors. It is essentially a reversal of glycolysis with minor variations of alternative paths.

## Glycolysis (Embden-Meyerhof pathway), glucose => pyruvate (module M00001, complete in this genome)
1. alpha-D-Glucose => alpha-D-Glucose 6-phosphate. ATP + alpha-D-Glucose <=> ADP + alpha-D-Glucose 6-phosphate (R01786, EC 2.7.1.2). Catalysed by glucokinase: glk (PP769_05960). Alternatively: Polyphosphate + alpha-D-Glucose <=> Polyphosphate + alpha-D-Glucose 6-phosphate (R02189, EC 2.7.1.63). Catalysed by polyphosphate glucokinase: PP769_00825.
2. alpha-D-Glucose 6-phosphate <=> D-Fructose 6-phosphate (R13199, EC 5.3.1.9). Catalysed by glucose-6-phosphate isomerase: pgi (PP769_13175); transaldolase / glucose-6-phosphate isomerase: PP769_08385.
3. D-Fructose 6-phosphate => D-Fructose 1,6-bisphosphate. ATP + D-Fructose 6-phosphate <=> ADP + D-Fructose 1,6-bisphosphate (R00756, EC 2.7.1.11). Catalysed by ATP-dependent phosphofructokinase / diphosphate-dependent phosphofructokinase: pfp (PP769_09625).
4. D-Fructose 1,6-bisphosphate <=> Glycerone phosphate + D-Glyceraldehyde 3-phosphate (R01068, EC 4.1.2.13). Catalysed by fructose-bisphosphate aldolase, class I: PP769_13035.
5. Glycerone phosphate <=> D-Glyceraldehyde 3-phosphate. D-Glyceraldehyde 3-phosphate <=> Glycerone phosphate (R01015, EC 5.3.1.1). Catalysed by triosephosphate isomerase (TIM): tpiA (PP769_07740).
6. D-Glyceraldehyde 3-phosphate <=> 3-Phospho-D-glyceroyl phosphate. D-Glyceraldehyde 3-phosphate + Orthophosphate + NAD+ <=> 3-Phospho-D-glyceroyl phosphate + NADH + H+ (R01061, EC 1.2.1.12). Catalysed by glyceraldehyde 3-phosphate dehydrogenase (phosphorylating): gap (PP769_07750).
7. 3-Phospho-D-glyceroyl phosphate <=> 3-Phospho-D-glycerate. ATP + 3-Phospho-D-glycerate <=> ADP + 3-Phospho-D-glyceroyl phosphate (R01512, EC 2.7.2.3). Catalysed by phosphoglycerate kinase: PP769_07745.
8. 3-Phospho-D-glycerate <=> 2-Phospho-D-glycerate. 2-Phospho-D-glycerate <=> 3-Phospho-D-glycerate (R01518, EC 5.4.2.11, 5.4.2.12). Catalysed by 2,3-bisphosphoglycerate-dependent phosphoglycerate mutase: PP769_00355, PP769_03765; 2,3-bisphosphoglycerate-independent phosphoglycerate mutase: PP769_01195.
9. 2-Phospho-D-glycerate <=> Phosphoenolpyruvate. 2-Phospho-D-glycerate <=> Phosphoenolpyruvate + H2O (R00658, EC 4.2.1.11). Catalysed by enolase 1/2/3: eno (PP769_14950).
10. Phosphoenolpyruvate => Pyruvate. ATP + Pyruvate <=> ADP + Phosphoenolpyruvate (R00200, EC 2.7.1.40). Catalysed by pyruvate kinase: pyk (PP769_05120), pyk (PP769_08045).

## Pyruvate oxidation, pyruvate => acetyl-CoA (module M00307, complete in this genome)
1. Pyruvate + Thiamin diphosphate => 2-(alpha-Hydroxyethyl)thiamine diphosphate. Pyruvate + Thiamin diphosphate <=> 2-(alpha-Hydroxyethyl)thiamine diphosphate + CO2 (R00014, EC 1.2.4.1). Catalysed by pyruvate dehydrogenase E1 component subunit alpha: pdhA (PP769_18925); pyruvate dehydrogenase E1 component subunit beta: PP769_18920.
2. 2-(alpha-Hydroxyethyl)thiamine diphosphate + Enzyme N6-(lipoyl)lysine <=> [Dihydrolipoyllysine-residue acetyltransferase] S-acetyldihydrolipoyllysine + Thiamin diphosphate (R03270, EC 1.2.4.1). Catalysed by pyruvate dehydrogenase E1 component subunit alpha: pdhA; pyruvate dehydrogenase E1 component subunit beta: PP769_18920.
3. [Dihydrolipoyllysine-residue acetyltransferase] S-acetyldihydrolipoyllysine <=> Acetyl-CoA + Enzyme N6-(dihydrolipoyl)lysine. Acetyl-CoA + Enzyme N6-(dihydrolipoyl)lysine <=> CoA + [Dihydrolipoyllysine-residue acetyltransferase] S-acetyldihydrolipoyllysine (R02569, EC 2.3.1.12). Catalysed by pyruvate dehydrogenase E2 component (dihydrolipoyllysine-residue acetyltransferase): PP769_18915.
Alternative to steps 1-3: Pyruvate => Acetyl-CoA. Pyruvate + CoA + NAD+ <=> Acetyl-CoA + CO2 + NADH + H+ (R00209, EC 1.2.1.104). Catalysed by pyruvate dehydrogenase E1 component subunit alpha: pdhA; pyruvate dehydrogenase E1 component subunit beta: PP769_18920; dihydrolipoyl dehydrogenase: lpdA (PP769_15565); pyruvate dehydrogenase E2 component (dihydrolipoyllysine-residue acetyltransferase): PP769_18915. Alternatively: 2 Reduced ferredoxin + Acetyl-CoA + CO2 + 2 H+ <=> 2 Oxidized ferredoxin + Pyruvate + CoA (R01196, EC 1.2.7.1). Catalysed by pyruvate ferredoxin oxidoreductase alpha subunit: PP769_02325, PP769_02605, porA (PP769_09420); pyruvate ferredoxin oxidoreductase beta subunit: PP769_02320, PP769_02625, PP769_09425; pyruvate ferredoxin oxidoreductase delta subunit: PP769_02310; pyruvate ferredoxin oxidoreductase gamma subunit: PP769_02315, PP769_02620, PP769_09415.
4. Enzyme N6-(dihydrolipoyl)lysine <=> Enzyme N6-(lipoyl)lysine. Enzyme N6-(dihydrolipoyl)lysine + NAD+ <=> Enzyme N6-(lipoyl)lysine + NADH + H+ (R07618, EC 1.8.1.4). Catalysed by dihydrolipoyl dehydrogenase: lpdA.

## Further reactions
D-Fructose 1,6-bisphosphate => D-Fructose 6-phosphate. D-Fructose 1,6-bisphosphate + H2O <=> D-Fructose 6-phosphate + Orthophosphate (R00762, EC 3.1.3.11). Catalysed by fructose-1,6-bisphosphatase I: fbp (PP769_13010).
beta-D-Glucose => beta-D-Glucose 6-phosphate. ATP + beta-D-Glucose <=> ADP + beta-D-Glucose 6-phosphate (R01600, EC 2.7.1.2). Catalysed by glucokinase: glk.
beta-D-Glucose => beta-D-Glucose 6-phosphate. Polyphosphate + beta-D-Glucose <=> Polyphosphate + beta-D-Glucose 6-phosphate (R02187, EC 2.7.1.63). Catalysed by polyphosphate glucokinase: PP769_00825.
alpha-D-Glucose 6-phosphate <=> beta-D-Glucose 6-phosphate (R02739, EC 5.3.1.9). Catalysed by glucose-6-phosphate isomerase: pgi; transaldolase / glucose-6-phosphate isomerase: PP769_08385.
alpha-D-Glucose 6-phosphate <=> beta-D-Fructose 6-phosphate (R02740, EC 5.3.1.9). Catalysed by glucose-6-phosphate isomerase: pgi; transaldolase / glucose-6-phosphate isomerase: PP769_08385.
D-Fructose 6-phosphate <=> D-Fructose 1,6-bisphosphate. Diphosphate + D-Fructose 6-phosphate <=> Orthophosphate + D-Fructose 1,6-bisphosphate (R00764, EC 2.7.1.90). Catalysed by ATP-dependent phosphofructokinase / diphosphate-dependent phosphofructokinase: pfp.
Pyruvate <=> Phosphoenolpyruvate. ATP + Pyruvate + H2O <=> AMP + Phosphoenolpyruvate + Orthophosphate (R00199, EC 2.7.9.2). Catalysed by pyruvate, water dikinase: ppsA (PP769_09810).
Pyruvate <=> Phosphoenolpyruvate. ATP + Pyruvate + Orthophosphate <=> AMP + Phosphoenolpyruvate + Diphosphate (R00206, EC 2.7.9.1). Catalysed by pyruvate, orthophosphate dikinase: ppdK (PP769_18175).
Acetate => Acetyl-CoA. ATP + Acetate + CoA <=> AMP + Diphosphate + Acetyl-CoA (R00235, EC 6.2.1.1). Catalysed by acetyl-CoA synthetase: acs (PP769_14760).
Ethanol <=> Acetaldehyde. Ethanol + NADP+ <=> Acetaldehyde + NADPH + H+ (R00746, EC 1.1.1.2). Catalysed by alcohol dehydrogenase (NADP+): PP769_16040, PP769_17420, PP769_17435.
Ethanol <=> Acetaldehyde. Ethanol + NAD+ <=> Acetaldehyde + NADH + H+ (R00754, EC 1.1.1.1). Catalysed by alcohol dehydrogenase, propanol-preferring: PP769_10250.
D-Glucose 1-phosphate <=> alpha-D-Glucose 6-phosphate (R00959, EC 5.4.2.2). Catalysed by phosphoglucomutase: pgm (PP769_16990); phosphomannomutase / phosphoglucomutase: PP769_13005.

## Compounds on the reference map, across all species
Pyruvate; Acetyl-CoA; D-Glucose; Acetate; Oxaloacetate; Thiamin diphosphate; Phosphoenolpyruvate; Acetaldehyde; D-Fructose 6-phosphate; D-Glucose 1-phosphate; Glycerone phosphate; D-Glyceraldehyde 3-phosphate; (S)-Lactate; 3-Phospho-D-glycerate; beta-D-Glucose; 3-Phospho-D-glyceroyl phosphate; alpha-D-Glucose; D-Fructose 1,6-bisphosphate; Ethanol; 2-Phospho-D-glycerate; alpha-D-Glucose 6-phosphate; 2,3-Bisphospho-D-glycerate; beta-D-Glucose 6-phosphate; Salicin; 2-(alpha-Hydroxyethyl)thiamine diphosphate; Arbutin; Arbutin 6-phosphate; Salicin 6-phosphate; Enzyme N6-(lipoyl)lysine; Enzyme N6-(dihydrolipoyl)lysine; [Dihydrolipoyllysine-residue acetyltransferase] S-acetyldihydrolipoyllysine

## Modules complete in this genome
Glycolysis, core module involving three-carbon compounds (M00002)
Glycolysis (Embden-Meyerhof pathway), glucose => pyruvate (M00001)
Pyruvate oxidation, pyruvate => acetyl-CoA (M00307)

## Related pathways
Citrate cycle (TCA cycle); Pentose phosphate pathway; Starch and sucrose metabolism; Pyruvate metabolism; Propanoate metabolism; Carbon fixation by Calvin cycle
